Organism: Anopheles tessellatus. Proteins placed by automatic annotation (unreviewed entries).

Member: cytochrome-c oxidase (EC 7.1.1.9). Genes: COI (M5ALR4), COX1 (A0A0A6ZL60)
  4 Fe(II)-[cytochrome c] + O2 + 8 H(+)(in) = 4 Fe(III)-[cytochrome c] + 2 H2O + 4 H(+)(out) [RHEA:11436]

Pathway: oxidative phosphorylation (energy metabolism) in Anopheles tessellatus.
